# DDX50
Organism: Homo sapiens
Evidence: text mining, prediction, high-throughput screens or automatic expansion of pathway diagrams; not curated as such by hand
Identifier: Q9BQ39
Protein name: ATP-dependent RNA helicase DDX50

Text-mined or predicted regulation:
1. E2F4 (Transcription factor E2F4) regulates transcription of DDX50 [HTRIdb, PAZAR, DoRothEA confidence D; PMID 17531812]
2. HIF1A (Hypoxia-inducible factor 1-alpha) regulates transcription of DDX50 [HTRIdb, PAZAR, DoRothEA confidence D; PMID 19828020]
3. Transcription factors without a cited paper, each regulates transcription of DDX50: CTCF [ARACNe-GTEx, PAZAR, DoRothEA confidence D]; EGR1, ETS1, FOS, TFAP2C [PAZAR, DoRothEA confidence D]; TAF1 [ENCODE-proximal]; TGIF2 [ReMap, DoRothEA confidence D]